Methionine Metabolism in Mycobacterium bohemicum DSM 44277
Subsystem of EMBL GEMs Mycobacterium bohemicum DSM 44277, a genome-scale metabolic model of Mycobacterium bohemicum DSM 44277. It holds 16 reactions and 13 genes.
The model file names no subsystems; reactions are grouped by the subsystem or pathway that their identifiers have in BiGG, VMH, KEGG or MetaCyc, so a group may be only a fragment of its pathway.

- Acetyl-CoA + L-Homoserine <-> CoA + O Acetyl L homoserine in the cytosol. Homoserine O trans acetylase (EC 2.3.1.31), encoded by WP_085180159.1.
- L-Cysteine + O Acetyl L homoserine -> Acetate + L-Cystathionine + H+ in the cytosol. Metb1 (EC 2.5.1.48), no gene assigned.
- L-Cystathionine + H2O -> L-Homocysteine + Ammonium + Pyruvate in the cytosol. Cystathionine b-lyase (EC 4.4.1.8), encoded by WP_085179098.1 or WP_085180160.1.
- S-Adenosyl-L-homocysteine + H2O <-> Adenosine + L-Homocysteine in the cytosol. Adenosylhomocysteinase (EC 3.3.1.1), encoded by WP_085182059.1.
- L-Homocysteine + L-Serine -> L-Cystathionine + H2O in the cytosol. Cystathionine beta synthase (EC 4.2.1.22), encoded by WP_085180075.1.
- S-Adenosyl-L-methionine + L-Homocysteine -> S-Adenosyl-L-homocysteine + H+ + L-Methionine in the cytosol. Homocysteine S-methyltransferase (EC 2.1.1.10), encoded by WP_090350262.1.
- ATP + H2O + L-Methionine -> S-Adenosyl-L-methionine + Phosphate + Diphosphate in the cytosol. Methionine adenosyltransferase (EC 2.5.1.6), encoded by WP_085179921.1.
- Hydrogen peroxide + L-Methionine -> H2O + L-Methionine Sulfoxide in the cytosol. Methionine oxidation (spontaneous), spontaneous (no gene).
- L-Methionine Sulfoxide + Reduced thioredoxin -> H2O + L-Methionine + Oxidized thioredoxin in the cytosol. L-methionine-S-oxide reductase (EC 1.8.4.14), encoded by WP_090350540.1.
- Hydrogen peroxide + L-Methionine -> H2O + L-methionine-R-sulfoxide in the cytosol. Methionine oxidation 2 (spontaneous), spontaneous (no gene).
- L-methionine-R-sulfoxide + Reduced thioredoxin -> H2O + L-Methionine + Oxidized thioredoxin in the cytosol. L-methionine-R-sulfoxide reductase (EC 1.8.4.14), encoded by WP_090350418.1.
- 5-Methyltetrahydrofolate + L-Homocysteine -> H+ + L-Methionine + 5,6,7,8-Tetrahydrofolate in the cytosol. Methionine synthase (EC 2.1.1.13), encoded by WP_085178815.1 or WP_085179053.1.
- 5-Methyltetrahydrofolate + L-Homocysteine -> L-Methionine + 5,6,7,8-Tetrahydrofolate in the cytosol. METS (EC 2.1.1.13), encoded by WP_085178815.1.
- L-Homoserine + Succinyl-CoA -> CoA + O-Succinyl-L-homoserine in the cytosol. Homoserine O-succinyltransferase (EC 2.3.1.46), no gene assigned.
- L-Cysteine + O-Succinyl-L-homoserine -> L-Cystathionine + H+ + Succinate in the cytosol. O-succinylhomoserine lyase (L-cysteine) (EC 2.5.1.48), encoded by WP_085179457.1 and WP_085180546.1.
- H2O + O-Succinyl-L-homoserine -> 2-Oxobutanoate + H+ + Ammonium + Succinate in the cytosol. O succinylhomoserine lyase  elimination   reversible (EC 4.2.99.9), encoded by WP_085179457.1 and WP_085180546.1.

Genes: WP_085182059.1, WP_085179098.1, WP_085180160.1, WP_085180075.1, WP_090350262.1, WP_085180159.1, WP_085179921.1, WP_085178815.1, WP_085179053.1, WP_090350540.1, WP_090350418.1, WP_085179457.1, WP_085180546.1